Organism: Carica papaya
Source: MapMan bin assignment (PLAZA 5.0)

Subgroup 1 (49):
Cpa.g.c32256, Cpa.g.sc1.104, Cpa.g.sc1.76, Cpa.g.sc10.75, Cpa.g.sc107.128, Cpa.g.sc11.70, Cpa.g.sc114.62, Cpa.g.sc1195.2, Cpa.g.sc12.196, Cpa.g.sc12.58, Cpa.g.sc1244.3, Cpa.g.sc126.49, Cpa.g.sc127.25, Cpa.g.sc127.27, Cpa.g.sc136.16, Cpa.g.sc14.134, Cpa.g.sc14.32, Cpa.g.sc152.36, Cpa.g.sc169.18, Cpa.g.sc17.220, Cpa.g.sc18.56, Cpa.g.sc18.82, Cpa.g.sc180.6, Cpa.g.sc180.9, Cpa.g.sc184.33,
Cpa.g.sc19.44, Cpa.g.sc19.45, Cpa.g.sc2.345, Cpa.g.sc2011.1, Cpa.g.sc21.159, Cpa.g.sc22.34, Cpa.g.sc3.53, Cpa.g.sc43.86, Cpa.g.sc46.151, Cpa.g.sc5.248, Cpa.g.sc52.143, Cpa.g.sc55.104, Cpa.g.sc57.21, Cpa.g.sc684.1, Cpa.g.sc7.92, Cpa.g.sc72.18, Cpa.g.sc768.1, Cpa.g.sc79.60, Cpa.g.sc807.4, Cpa.g.sc86.64, Cpa.g.sc86.65, Cpa.g.sc87.103, Cpa.g.sc9.36, Cpa.g.sc919.2

Subgroup 2 (5):
Cpa.g.sc129.80, Cpa.g.sc27.38, Cpa.g.sc36.170, Cpa.g.sc71.70, Cpa.g.sc80.75

MapMan bin: RNA biosynthesis > transcriptional regulation > WRKY transcription factor activity
Identifier: 15.5.22
Parent bin: RNA biosynthesis > transcriptional regulation
Child terms with annotated genes: RNA biosynthesis > transcriptional regulation > WRKY transcription factor activity > transcription factor (WRKY) (49); RNA biosynthesis > transcriptional regulation > WRKY transcription factor activity > WRKY-regulatory transcriptional co-factor (VQ) (5)
